Organism: Populus trichocarpa
Source: PlantGSEA

Genes (2):
Potri.001G247700, Potri.009G040900

Gene set: KEGG_PROLIFERATING_CELL_NUCLEAR_ANTIGEN
proliferating cell nuclear antigen
